Malonyl-CoA biosynthesis in Nitrosomonas marina

Class: Lipid metabolism. Proteins placed by automatic annotation (unreviewed entries).

Sub-pathway: malonyl-CoA from acetyl-CoA
Step 1 of 1: biotin carboxylase (EC 6.3.4.14). Genes: SAMN05216326_10871 (A0A1I0AU35)
  N(6)-biotinyl-L-lysyl-[protein] + hydrogencarbonate + ATP = N(6)-carboxybiotinyl-L-lysyl-[protein] + ADP + phosphate + H(+) [RHEA:13501]
Step 1 of 1: acetyl-CoA carboxytransferase (EC 2.1.3.15). Genes: accD (SAMN05216326_103121, A0A1H9Z995), accA (SAMN05216326_12820, A0A1I0EJC9)
  N(6)-carboxybiotinyl-L-lysyl-[protein] + acetyl-CoA = N(6)-biotinyl-L-lysyl-[protein] + malonyl-CoA [RHEA:54728]
